A KEGG organism pathway
Organism: Ignicoccus hospitalis (Prokaryotes > Archaea > Thermoproteota > Ignicoccus)
Genes are placed on KEGG's reference pathway by orthology. The organism may not use every step.

Reactions:
Hydroxylamine => Nitrite. Hydroxylamine + H2O + 4 Ferricytochrome c <=> Nitrite + 4 Ferrocytochrome c + 5 H+ (R10164, EC 1.7.2.6). Catalysed by hydroxylamine dehydrogenase: Igni_0955.
Ammonia => L-Glutamine. ATP + L-Glutamate + Ammonia <=> ADP + Orthophosphate + L-Glutamine (R00253, EC 6.3.1.2). Catalysed by glutamine synthetase: Igni_1228.
Hydroxylamine => Ammonia. Ammonia + NAD+ + H2O <=> Hydroxylamine + NADH + H+ (R00143, EC 1.7.99.1). Catalysed by hydroxylamine reductase: Igni_0960.

The pathway described above: Nitrogen metabolism - Ignicoccus hospitalis
KEGG pathway iho00910
Class: Metabolism > Energy metabolism
